Oxidative phosphorylation in Chelonia mydas

Class: Energy metabolism. Proteins placed by automatic annotation (unreviewed entries).

Member: cytochrome-c oxidase (EC 7.1.1.9). Genes: COX1 (Q9XPI4), COI (A0A6G5X742)
  4 Fe(II)-[cytochrome c] + O2 + 8 H(+)(in) = 4 Fe(III)-[cytochrome c] + 2 H2O + 4 H(+)(out) [RHEA:11436]
Other members. Genes: UY3_10812 (M7B2F3), UY3_06577 (M7BVY9), UY3_02765 (M7BW13), UY3_09577 (M7BYS0)
